L-valine degradation in Sinorhizobium terangae

Class: Amino-acid degradation. Proteins placed by automatic annotation (unreviewed entries).

Member: 3-hydroxyisobutyrate dehydrogenase (EC 1.1.1.31). Genes: mmsB (GHK62_16930, A0A6N7LF38)
  3-hydroxy-2-methylpropanoate + NAD(+) = 2-methyl-3-oxopropanoate + NADH + H(+) [RHEA:17681]
